Carbohydrate-active enzymes of one genome, by CAZy family (locus or protein name [GenBank protein]).
Glycoside Hydrolases (GH) in 19 proteins; GlycosylTransferases (GT) in 41 proteins; Carbohydrate Esterases (CE) in 3 proteins; Carbohydrate-Binding Modules (CBM) in 7 proteins

GH2
  RN347_12455 (fragment) [WNL41427.1]
GH3
  RN347_09350 (NagZ) [WNL40844.1]
  RN347_13860 [WNL41696.1]
GH13
  RN347_06075 [WNL43469.1]
GH23
  RN347_13940 (MltF) [WNL41711.1]
  RN347_06975 [WNL43638.1]
  RN347_08755 (fragment) [WNL43940.1]
GH23+CBM50
  RN347_07735 [WNL43785.1]
GH31
  RN347_06520 [WNL43548.1]
GH73
  RN347_16500 (FlgJ) [WNL42202.1]
GH103
  RN347_05690 [WNL43396.1]
  RN347_09800 (MltB) [WNL40929.1]
GH186
  RN347_12225 [WNL41383.1]
GHnc
  RN347_15395 [WNL41991.1]
  RN347_07460 (MltG) [WNL43730.1]
  RN347_09795 [WNL40928.1]
GT1
  RN347_13955 [WNL41714.1]
GT2
  RN347_03295 [WNL42932.1]
  RN347_16855 [WNL42266.1]
  RN347_15670 [WNL43976.1]
  RN347_09630 (PgaC) [WNL40895.1]
  RN347_05915 [WNL43437.1]
  RN347_05985 [WNL43451.1]
  RN347_03275 [WNL42928.1]
GT2+GT2+GT4
  RN347_05920 [WNL43438.1]
GT4
  RN347_11895 [WNL41320.1]
  RN347_03300 [WNL42933.1]
  RN347_15795 [WNL42068.1]
  RN347_12260 [WNL41388.1]
  RN347_05875 [WNL43429.1]
  RN347_16845 [WNL42264.1]
  RN347_05475 [WNL43356.1]
  RN347_08470 [WNL40684.1]
  RN347_15665 [WNL42043.1]
  RN347_14380 [WNL41797.1]
  RN347_13855 [WNL41695.1]
  RN347_15660 [WNL42042.1]
  RN347_03285 [WNL42930.1]
GT4+GT4
  RN347_05900 [WNL43434.1]
GT9
  RN347_16835 [WNL42262.1]
  RN347_02295 [WNL42744.1]
  RN347_16865 (WaaF) [WNL42268.1]
  RN347_16850 [WNL42265.1]
GT19
  RN347_02715 (LpxB) [WNL42823.1]
GT28
  RN347_07270 (MurG) [WNL43929.1]
GT30
  RN347_16825 (WaaA) [WNL42260.1]
GT51
  RN347_04400 (MtgA) [WNL43146.1]
  RN347_03805 [WNL43033.1]
GT81
  RN347_06060 [WNL43466.1]
GT84+GH189+GH94
  RN347_04600 [WNL43182.1]
GT119
  RN347_07265 (FtsW) [WNL43694.1]
  RN347_09805 (RodA) [WNL40930.1]
GT121
  RN347_06025 [WNL43459.1]
  RN347_03340 [WNL42941.1]
GT122
  RN347_03290 [WNL42931.1]
GTnc
  RN347_15675 [WNL42044.1]
CE4
  RN347_13490 (PuuE) [WNL41632.1]
CE4+GH153
  RN347_09625 (PgaB) [WNL40894.1]
CE11
  RN347_07300 (LpxC) [WNL43699.1]
CBM35+CBM35+CBM35+CBM35+CBM35+CBM35+CBM35+CBM35+CBM6+CBM6+CBM6+CBM6
  RN347_10710 [WNL41107.1]
CBM50
  RN347_03435 [WNL42960.1]
  RN347_04250 [WNL43116.1]
  RN347_06895 [WNL43623.1]
CBM50+CBM50
  RN347_08280 [WNL43880.1]

Name of this entry: Halomonas sp. PAMB 3264.